L-histidine degradation into L-glutamate in Lentzea albida

Class: Amino-acid degradation. Proteins placed by automatic annotation (unreviewed entries).

Sub-pathway: N-formimidoyl-L-glutamate from L-histidine
Step 1 of 3: histidine ammonia-lyase (EC 4.3.1.3). Genes: SAMN04488000_12954 (A0A1H9X9F2)
  L-histidine = trans-urocanate + NH4(+) [RHEA:21232]
Step 2 of 3: urocanate hydratase (EC 4.2.1.49). Genes: hutU (SAMN04488000_12953, A0A1H9X9D8)
  4-imidazolone-5-propanoate = trans-urocanate + H2O [RHEA:13101]
Step 3 of 3: imidazolonepropionase (EC 3.5.2.7). Genes: hutI (SAMN04488000_12950, A0A1H9X849)
  4-imidazolone-5-propanoate + H2O = N-formimidoyl-L-glutamate [RHEA:23660]
